A KEGG organism pathway
Organism: Rhinopithecus roxellana (golden snub-nosed monkey) (Eukaryotes > Animals > Mammals > Primates)
Genes are placed on KEGG's reference pathway by orthology. The organism may not use every step.

[Interactions and regulation (reference wiring, genes placed by orthology)]
* CREBBP/EP300 binds HIF1A/EPAS1.
* HIF1A/EPAS1 induces expression of SLC2A1, VEGFA, TGFB1/TGFB2/TGFB3, PDGFB and TGFA.
* EGLN1/EGLN2/EGLN3 activates HIF1A/EPAS1.
* ARNT/ARNT2 binds HIF1A/EPAS1.
* HGF activates MET.
* MET activates GAB1 by phosphorylation.
* MET activates GRB2.
* GRB2 activates SOS1/SOS2.
* GAB1 activates PIK3CD group (PIK3CD, PIK3CB, PIK3CA, PIK3R3, PIK3R1, PIK3R2), CRKL/CRK, PTPN11 and GRB2.
* PTPN11 acts indirectly on MAPK1/MAPK3.
* MAPK1/MAPK3 activates ETS1 and JUN by phosphorylation.
* CRKL/CRK activates RAPGEF1.
* RAPGEF1 activates RAP1A/RAP1B.
* PIK3CD group acts indirectly on AKT3 group (AKT3, AKT1, AKT2, 115893905 [AKT]).
* AKT3 group inhibits BAD.
* BRAF/RAF1/ARAF activates MAP2K1/MAP2K2 by phosphorylation.
* MAP2K1/MAP2K2 activates MAPK1/MAPK3 by phosphorylation.
* RAC1 activates PAK1 group (PAK1, PAK2, PAK3, PAK4, PAK5, PAK6).
* CDC42 activates PAK1 group.
* Fumarate inhibits EGLN1/EGLN2/EGLN3.

[Genes]
* PIK3CD (104663050): phosphatidylinositol 4,5-bisphosphate 3-kinase catalytic subunit delta isoform isoform X1 [K00922; EC 2.7.1.153]
* PIK3CB (104665061): phosphatidylinositol 4,5-bisphosphate 3-kinase catalytic subunit beta isoform isoform X1 [K00922; EC 2.7.1.153]
* PIK3CA (104670605): phosphatidylinositol 4,5-bisphosphate 3-kinase catalytic subunit alpha isoform [K00922; EC 2.7.1.153]
* 104656242: fumarate hydratase, mitochondrial-like [K01679; EC 4.2.1.2]
* FH (104679203): fumarate hydratase, mitochondrial [K01679; EC 4.2.1.2]
* BAD (104673141): bcl2-associated agonist of cell death [K02158]
* PIK3R3 (104662124): phosphatidylinositol 3-kinase regulatory subunit gamma [K02649]
* PIK3R1 (104675620): phosphatidylinositol 3-kinase regulatory subunit alpha isoform X1 [K02649]
* PIK3R2 (104680672): phosphatidylinositol 3-kinase regulatory subunit beta [K02649]
* ETS1 (104653963): protein C-ets-1 isoform X2 [K02678]
* HRAS (104654600): GTPase HRas isoform X1 [K02833]
* SOS1 (104663024): son of sevenless homolog 1 isoform X1 [K03099]
* SOS2 (104682751): son of sevenless homolog 2 isoform X1 [K03099]
* RBX1 (104673455): E3 ubiquitin-protein ligase RBX1 isoform X1 [K03868; EC 2.3.2.32]
* CUL2 (104666122): cullin-2 [K03870]
* 104675552: cullin 2 [K03870]
* VHL (104667143): von Hippel-Lindau disease tumor suppressor [K03871]
* ELOC (104664485): elongin-C isoform X1 [K03872]
* 104682283: elongin-C-like [K03872]
* ELOB (104672332): elongin-B [K03873]
* 104674456: elongin-B [K03873]
* RAP1A (104658932): ras-related protein Rap-1A [K04353]
* GRB2 (104681311): growth factor receptor-bound protein 2 [K04364]
* BRAF (104659700): serine/threonine-protein kinase B-raf isoform X2 [K04365; EC 2.7.11.1]
* RAF1 (104673299): RAF proto-oncogene serine/threonine-protein kinase isoform X2 [K04366; EC 2.7.11.1]
* MAP2K1 (104662575): dual specificity mitogen-activated protein kinase kinase 1 [K04368; EC 2.7.12.2]
* MAP2K2 (104665487): dual specificity mitogen-activated protein kinase kinase 2 [K04369; EC 2.7.12.2]
* MAPK1 (104676897): mitogen-activated protein kinase 1 [K04371; EC 2.7.11.24]
* MAPK3 (104681150): LOW QUALITY PROTEIN: mitogen-activated protein kinase 3 [K04371; EC 2.7.11.24]
* RAC1 (104665823): ras-related C3 botulinum toxin substrate 1 [K04392]
* CDC42 (104663221): cell division control protein 42 homolog [K04393]
* PAK1 (104664316): serine/threonine-protein kinase PAK 1 isoform X5 [K04409; EC 2.7.11.1]
* PAK2 (104676374): serine/threonine-protein kinase PAK 2 [K04410; EC 2.7.11.1]
* CRKL (104666852): crk-like protein [K04438]
* CRK (104670311): adapter molecule crk isoform X1 [K04438]
* JUN (104664278): transcription factor AP-1 [K04448]
* AKT3 (104654186): RAC-gamma serine/threonine-protein kinase isoform X1 [K04456; EC 2.7.11.1]
* AKT1 (104673041): RAC-alpha serine/threonine-protein kinase [K04456; EC 2.7.11.1]
* AKT2 (104676121): RAC-beta serine/threonine-protein kinase isoform X1 [K04456; EC 2.7.11.1]
* 115893905: RAC-gamma serine/threonine-protein kinase isoform X1 [K04456; EC 2.7.11.1]
* CREBBP (104672289): CREB-binding protein isoform X1 [K04498; EC 2.3.1.48]
* EP300 (104673260): histone acetyltransferase p300 [K04498; EC 2.3.1.48]
* MET (104682633): hepatocyte growth factor receptor [K05099; EC 2.7.10.1]
* VEGFA (104667362): vascular endothelial growth factor A isoform X1 [K05448]
* HGF (104681576): hepatocyte growth factor isoform X1 [K05460]
* PAK3 (104668306): serine/threonine-protein kinase PAK 3 [K05733; EC 2.7.11.1]
* PAK4 (104676163): serine/threonine-protein kinase PAK 4 isoform X1 [K05734; EC 2.7.11.1]
* PAK6 (104659671): serine/threonine-protein kinase PAK 6 [K05735; EC 2.7.11.1]
* PAK5 (104655775): serine/threonine-protein kinase PAK 5 [K05736; EC 2.7.11.1]
* RAPGEF1 (104669757): rap guanine nucleotide exchange factor 1 isoform X1 [K06277]
* CDKN1A (104682880): cyclin-dependent kinase inhibitor 1 [K06625]
* PTPN11 (104674419): tyrosine-protein phosphatase non-receptor type 11 isoform X2 [K07293; EC 3.1.3.48]
* SLC2A1 (104669015): solute carrier family 2, facilitated glucose transporter member 1 [K07299]
* KRAS (104670041): GTPase KRas isoform X1 [K07827]
* NRAS (104669078): GTPase NRas [K07828]
* RAP1B (104658672): ras-related protein Rap-1b [K07836]
* HIF1A (104655242): hypoxia-inducible factor 1-alpha isoform X2 [K08268]
* TGFA (104661322): protransforming growth factor alpha isoform X1 [K08774]
* ARAF (104664593): serine/threonine-protein kinase A-Raf [K08845; EC 2.7.11.1]
* EPAS1 (104663183): endothelial PAS domain-containing protein 1 [K09095]
* ARNT (104681067): LOW QUALITY PROTEIN: aryl hydrocarbon receptor nuclear translocator [K09097]
* TFE3 (104661804): transcription factor E3 isoform X1 [K09105]
* EGLN1 (104670730): egl nine homolog 1 isoform X1 [K09592; EC 1.14.11.29]
* EGLN2 (104676100): egl nine homolog 2 [K09592; EC 1.14.11.29]
* EGLN3 (104676305): egl nine homolog 3 [K09592; EC 1.14.11.29]
* GAB1 (104657016): GRB2-associated-binding protein 1 isoform X1 [K09593]
* FLCN (104668268): folliculin isoform X3 [K09594]
* PRCC (104676443): proline-rich protein PRCC isoform X1 [K13105]
* TGFB1 (104676086): transforming growth factor beta-1 proprotein isoform X2 [K13375]
* TGFB2 (104662252): transforming growth factor beta-2 proprotein isoform X1 [K13376]
* TGFB3 (104677599): transforming growth factor beta-3 proprotein isoform X1 [K13377]
* ARNT2 (104678099): aryl hydrocarbon receptor nuclear translocator 2 [K15589]
* PDGFB (104682558): platelet-derived growth factor subunit B isoform X1 [K17386]

The pathway described above: Renal cell carcinoma - Rhinopithecus roxellana (golden snub-nosed monkey)
KEGG pathway rro05211
Class: Human Diseases > Cancer: specific types
